Protoporphyrin-IX biosynthesis in Peteryoungia ipomoeae

Class: Porphyrin-containing compound metabolism. Proteins placed by automatic annotation (unreviewed entries).

Sub-pathway: 5-aminolevulinate from glycine
Step 1 of 1: 5-aminolevulinate synthase (EC 2.3.1.37). Genes: hemA (FAA97_14250, A0A4S8NXS4), hemA (FAA97_07320, A0A4S8P1B1)
  succinyl-CoA + glycine + H(+) = 5-aminolevulinate + CO2 + CoA [RHEA:12921]

Sub-pathway: coproporphyrinogen-III from 5-aminolevulinate
Step 1 of 4: porphobilinogen synthase (EC 4.2.1.24). Genes: hemB (FAA97_05445, A0A4S8PBV5)
  2 5-aminolevulinate = porphobilinogen + 2 H2O + H(+) [RHEA:24064]
Step 2 of 4: hydroxymethylbilane synthase (EC 2.5.1.61). Genes: hemC (FAA97_13965, A0A4S8NZT8)
  4 porphobilinogen + H2O = hydroxymethylbilane + 4 NH4(+) [RHEA:13185]
Step 3 of 4: uroporphyrinogen-III synthase (EC 4.2.1.75). Genes: FAA97_13960 (A0A4S8P3R3)
  hydroxymethylbilane = uroporphyrinogen III + H2O [RHEA:18965]
Step 4 of 4: uroporphyrinogen decarboxylase (EC 4.1.1.37). Genes: hemE (FAA97_12695, A0A4S8NXY7)
  uroporphyrinogen III + 4 H(+) = coproporphyrinogen III + 4 CO2 [RHEA:19865]

Sub-pathway: protoporphyrinogen-IX from coproporphyrinogen-III (AdoMet route)
Step 1 of 1: coproporphyrinogen dehydrogenase (EC 1.3.98.3). Genes: hemN (FAA97_02185, A0A4S8P4S3), hemN (FAA97_19265, A0A4V4HLZ2)
  coproporphyrinogen III + 2 S-adenosyl-L-methionine = protoporphyrinogen IX + 2 5'-deoxyadenosine + 2 L-methionine + 2 CO2 [RHEA:15425]

Sub-pathway: protoporphyrinogen-IX from coproporphyrinogen-III (O2 route)
Step 1 of 1: coproporphyrinogen oxidase (EC 1.3.3.3). Genes: hemF (FAA97_00165, A0A4S8P3Y6)
  coproporphyrinogen III + O2 + 2 H(+) = protoporphyrinogen IX + 2 CO2 + 2 H2O [RHEA:18257]

Sub-pathway: protoporphyrin-IX from protoporphyrinogen-IX
Step 1 of 1. Genes: FAA97_19390 (A0A4S8NU75), hemJ (FAA97_12700, A0A4S8NZ75)
  protoporphyrinogen IX + 3 A = protoporphyrin IX + 3 AH2 [RHEA:62000]
